S-adenosyl-L-methionine biosynthesis in Paenibacillus graminis

Class: Amino-acid biosynthesis. Proteins placed by automatic annotation (unreviewed entries).

Sub-pathway: S-adenosyl-L-methionine from L-methionine
Step 1 of 1: methionine adenosyltransferase (EC 2.5.1.6). Genes: metK (PGRAT_30040, A0A089MG61)
  L-methionine + ATP + H2O = S-adenosyl-L-methionine + phosphate + diphosphate [RHEA:21080]
